IMP biosynthesis via de novo pathway in Perca fluviatilis

Class: Purine metabolism. Proteins placed by automatic annotation (unreviewed entries).

Sub-pathway: 5-amino-1-(5-phospho-D-ribosyl)imidazole from N(2)-formyl-N(1)-(5-phospho-D-ribosyl)glycinamide
Step 2 of 2: phosphoribosylformylglycinamidine cyclo-ligase (EC 6.3.3.1); phosphoribosylamine--glycine ligase (EC 6.3.4.13); phosphoribosylglycinamide formyltransferase 1 (EC 2.1.2.2). Genes: PFLUV_G00270210 (A0A6A5E6C8)
  2-formamido-N(1)-(5-O-phospho-beta-D-ribosyl)acetamidine + ATP = 5-amino-1-(5-phospho-beta-D-ribosyl)imidazole + ADP + phosphate + H(+) [RHEA:23032]
  5-phospho-beta-D-ribosylamine + glycine + ATP = N(1)-(5-phospho-beta-D-ribosyl)glycinamide + ADP + phosphate + H(+) [RHEA:17453]
  N(1)-(5-phospho-beta-D-ribosyl)glycinamide + (6R)-10-formyltetrahydrofolate = N(2)-formyl-N(1)-(5-phospho-beta-D-ribosyl)glycinamide + (6S)-5,6,7,8-tetrahydrofolate + H(+) [RHEA:15053]

Sub-pathway: 5-amino-1-(5-phospho-D-ribosyl)imidazole-4-carboxamide from 5-amino-1-(5-phospho-D-ribosyl)imidazole-4-carboxylate
Step 2 of 2: adenylosuccinate lyase (EC 4.3.2.2). Genes: PFLUV_G00174040 (A0A6A5EXP8)
  (2S)-2-[5-amino-1-(5-phospho-beta-D-ribosyl)imidazole-4-carboxamido]succinate = 5-amino-1-(5-phospho-beta-D-ribosyl)imidazole-4-carboxamide + fumarate [RHEA:23920]
  N(6)-(1,2-dicarboxyethyl)-AMP = fumarate + AMP [RHEA:16853]

Sub-pathway: IMP from 5-formamido-1-(5-phospho-D-ribosyl)imidazole-4-carboxamide
Step 1 of 1: IMP cyclohydrolase (EC 3.5.4.10); phosphoribosylaminoimidazolecarboxamide formyltransferase (EC 2.1.2.3). Genes: PFLUV_G00030560 (A0A6A5FK09)
  IMP + H2O = 5-formamido-1-(5-phospho-D-ribosyl)imidazole-4-carboxamide [RHEA:18445]
  (6R)-10-formyltetrahydrofolate + 5-amino-1-(5-phospho-beta-D-ribosyl)imidazole-4-carboxamide = 5-formamido-1-(5-phospho-D-ribosyl)imidazole-4-carboxamide + (6S)-5,6,7,8-tetrahydrofolate [RHEA:22192]
  10-formyldihydrofolate + 5-amino-1-(5-phospho-beta-D-ribosyl)imidazole-4-carboxamide = 5-formamido-1-(5-phospho-D-ribosyl)imidazole-4-carboxamide + 7,8-dihydrofolate [RHEA:59144]

Sub-pathway: N(1)-(5-phospho-D-ribosyl)glycinamide from 5-phospho-alpha-D-ribose 1-diphosphate
Step 1 of 2: amidophosphoribosyltransferase (EC 2.4.2.14). Genes: PFLUV_G00114950 (A0A6A5F3M5)
  5-phospho-beta-D-ribosylamine + L-glutamate + diphosphate = 5-phospho-alpha-D-ribose 1-diphosphate + L-glutamine + H2O [RHEA:14905]

Not placed at a step:
Other members. Genes: PFLUV_G00112890 (A0A6A5EAA3), PFLUV_G00114940 (A0A6A5EAD4)
